Organism: Capsella rubella

Inferred computationally, by protein orthology, from the curated rice pathway; names of forms and residue numbers follow that pathway's proteins.

Steps:

Reaction 1: pantoyl lactone+beta-alanine->pantothenate
Equation: pantoyl lactone + b-Ala => PanK
Compartment: cytosol
Enzyme or catalyst: Carubv10026764m, pantoate-beta-alanine ligase activity (EC 6.3.2.1)
Where:
  pantoyl lactone = (R)-pantolactone
  b-Ala = beta-alanine zwitterion
  PanK = (R)-pantothenate
Leads on, in another pathway, to: Pantothenate kinase

Genes (1): Carubv10026764m

Pathway: Pantothenate biosynthesis III
Plant Reactome R-CRU-1119568; GO: pantothenate biosynthetic process (GO:0015940)

Parent pathway: Cofactor biosyntheses